# Vibrio gigantis YSX12

Carbohydrate-active enzymes of this genome, by CAZy family (locus or protein name [GenBank protein]).
Taxonomy ID: 296199
Lineage: cellular organisms; Bacteria; Pseudomonadati; Pseudomonadota; Gammaproteobacteria; Vibrionales; Vibrionaceae; Vibrio
Glycoside Hydrolases (GH) in 44 proteins; GlycosylTransferases (GT) in 34 proteins; Carbohydrate Esterases (CE) in 3 proteins; Auxiliary Activitys (AA) in 3 proteins; Carbohydrate-Binding Modules (CBM) in 16 proteins

GH1
  L0989_15815 [XGB60348.1]
  L0989_22875 [XGB60076.1]
GH2
  L0989_02540 (EbgA) [XGB58440.1]
GH3
  L0989_07695 [XGB59423.1]
  L0989_12310 (NagZ) [XGB57372.1]
GH4
  L0989_23965 [XGB60287.1]
  L0989_10275 [XGB57014.1]
GH9
  L0989_02100 [XGB58354.1]
GH13
  L0989_02820 (TreC) [XGB58496.1]
  L0989_17240 [XGB60620.1]
  L0989_16890 [XGB60555.1]
  L0989_15200 [XGB57886.1]
  L0989_16215 (GlgX) [XGB60426.1]
GH16
  L0989_18680 (fragment) [XGB61146.1]
GH18+CBM5
  L0989_23040 [XGB60107.1]
GH18+CBM5+CBM73
  L0989_07755 [XGB59435.1]
GH19+CBM5
  L0989_11910 [XGB57302.1]
GH20
  L0989_23750 [XGB60244.1]
  L0989_11210 [XGB57189.1]
  L0989_02090 [XGB58352.1]
GH23
  L0989_04835 [XGB58879.1]
  L0989_12250 [XGB59521.1]
  L0989_11750 (MltF) [XGB57274.1]
  L0989_01385 (MltC) [XGB58229.1]
  L0989_12280 (SltY) [XGB57366.1]
GH23+CBM50+CBM50+CBM50
  L0989_03060 [XGB58543.1]
GH24
  L0989_05685 [XGB59041.1]
GH31
  L0989_24115 [XGB60316.1]
GH32
  L0989_22480 [XGB60002.1]
GH63
  L0989_02515 (YgjK) [XGB58435.1]
  L0989_23975 (YgjK) [XGB60289.1]
GH73
  L0989_10995 (FlgJ) [XGB57146.1]
GH77
  L0989_16340 (MalQ) [XGB60449.1]
GH94
  L0989_22865 [XGB60074.1]
  L0989_02085 [XGB58351.1]
GH102
  L0989_11665 (MltA) [XGB57257.1]
GH103
  L0989_03645 [XGB58655.1]
GH116
  L0989_22855 [XGB60072.1]
GHnc
  L0989_01855 [XGB58307.1]
  L0989_06750 [XGB59244.1]
GT1
  L0989_13020 [XGB57506.1]
GT2
  L0989_07110 [XGB59313.1]
  L0989_09175 [XGB56797.1]
  L0989_11135 [XGB57174.1]
  L0989_14115 [XGB57688.1]
  L0989_18655 [XGB60895.1]
  L0989_13835 [XGB57637.1]
  L0989_09460 [XGB56851.1]
  L0989_04915 [XGB58895.1]
  L0989_18685 [XGB60900.1]
  L0989_13865 [XGB57643.1]
GT4
  L0989_14085 [XGB57683.1]
  L0989_07065 [XGB59304.1]
  L0989_14035 [XGB57673.1]
  L0989_07070 [XGB59305.1]
  L0989_07105 [XGB59312.1]
  L0989_07075 [XGB59306.1]
GT5
  L0989_04595 (GlgA) [XGB58834.1]
GT9
  L0989_13990 (WaaF) [XGB57664.1]
  L0989_14120 [XGB57689.1]
  L0989_14110 [XGB59530.1]
GT19
  L0989_03015 (LpxB) [XGB58534.1]
GT28
  L0989_12695 (MurG) [XGB57446.1]
GT30
  L0989_13995 (WaaA) [XGB57665.1]
GT35
  L0989_16335 [XGB60448.1]
GT51
  L0989_02035 (MrcB) [XGB58341.1]
  L0989_00500 [XGB58082.1]
GT119
  L0989_12700 (FtsW) [XGB57447.1]
  L0989_11505 (RodA) [XGB57227.1]
GT121
  L0989_07085 [XGB59308.1]
GTnc
  L0989_19370 [XGB61027.1]
  L0989_13840 [XGB57638.1]
  L0989_07095 [XGB59310.1]
  L0989_13860 [XGB57642.1]
CE4
  L0989_22660 (PuuE) [XGB60035.1]
CE9
  L0989_03405 (NagA) [XGB58612.1]
CE11
  L0989_12670 (LpxC) [XGB57441.1]
AA10
  L0989_08130 (GbpA) [XGB56597.1]
AA10+CBM5
  L0989_08125 [XGB59501.1]
AA10+CBM73
  L0989_20980 (GbpA) [XGB59725.1]
CBM5+GH18+CBM5
  L0989_20015 [XGB61140.1]
CBM12
  L0989_18770 [XGB60916.1]
CBM34+GH13
  L0989_04180 (MalZ) [XGB58754.1]
CBM41+CBM48+GH13
  L0989_16230 (PulA) [XGB61196.1]
CBM48+GH13
  L0989_16345 (GlgB) [XGB60450.1]
CBM50
  L0989_14850 [XGB57818.1]
  L0989_01730 (NlpD) [XGB58293.1]
CBM50+CBM50+CBM50
  L0989_13595 [XGB57605.1]